Organism: Stappia albiluteola. Proteins placed by automatic annotation (unreviewed entries).

Member: lipid IVA 3-deoxy-D-manno-octulosonic acid transferase (EC 2.4.99.12). Genes: H2509_14670 (A0A839AEW6)
  lipid IVA (E. coli) + CMP-3-deoxy-beta-D-manno-octulosonate = alpha-Kdo-(2->6)-lipid IVA (E. coli) + CMP + H(+) [RHEA:28066]

Pathway: LPS core biosynthesis (bacterial outer membrane biogenesis) in Stappia albiluteola.
